1-deoxy-D-xylulose 5-phosphate biosynthesis in Actinomadura rubteroloni

Class: Metabolic intermediate biosynthesis. Proteins placed by automatic annotation (unreviewed entries).

Sub-pathway: 1-deoxy-D-xylulose 5-phosphate from D-glyceraldehyde 3-phosphate and pyruvate
Step 1 of 1: 1-deoxy-D-xylulose-5-phosphate synthase (EC 2.2.1.7). Genes: dxs (BTM25_51290, A0A2P4UCZ5)
  D-glyceraldehyde 3-phosphate + pyruvate + H(+) = 1-deoxy-D-xylulose 5-phosphate + CO2 [RHEA:12605]
